L-alanine degradation via dehydrogenase pathway in Cellulomonas terrae

Class: Amino-acid degradation. Proteins placed by automatic annotation (unreviewed entries).

Sub-pathway: NH(3) and pyruvate from L-alanine
Step 1 of 1: alanine dehydrogenase (EC 1.4.1.1). Genes: ald (CTE05_10870, A0A511JHR0)
  L-alanine + NAD(+) + H2O = pyruvate + NH4(+) + NADH + H(+) [RHEA:18405]
